EMBL GEMs Ruegeria marina CGMCC 1 9108: Murein Biosynthesis
Organism: Ruegeria marina CGMCC 1 9108
11 reactions and 10 genes.
The model file names no subsystems; reactions are grouped by the subsystem or pathway that their identifiers have in BiGG, VMH, KEGG or MetaCyc, so a group may be only a fragment of its pathway.

- H2O + Two linked disacharide pentapeptide and tripeptide murein units (uncrosslinked, middle of chain) -> D-Alanine + Two linked disacharide tetrapeptide and tripeptide murein units (uncrosslinked, middle of chain) in the periplasm. Murein D,D-carboxypeptidase (murein5p3p) (periplasm) (EC 3.4.16.4), encoded by WP_093027923.1 or WP_093031796.1 or WP_093035703.1.
- 2 Undecaprenyl-diphospho-N-acetylmuramoyl-(N-acetylglucosamine)-L-ala-D-glu-meso-2,6-diaminopimeloyl-D-ala-D-ala [cytosol] -> 2 H+ [cytosol] + 2 Undecaprenyl diphosphate [cytosol] + Two linked disacharide pentapeptide murein units (uncrosslinked, middle of chain) [periplasm]. Murein polymerizing transglycosylase, encoded by WP_093027431.1 or WP_093029197.1 or WP_093032810.1 or WP_093034872.1 or (WP_093028011.1 and WP_093032810.1) or (WP_093028011.1 and WP_093034872.1).
- Two linked disacharide pentapeptide murein units (uncrosslinked, middle of chain) -> D-Alanine + Two disacharide linked murein units, pentapeptide crosslinked tetrapeptide (A2pm->D-ala) (middle of chain) in the periplasm. Murein crosslinking transpeptidase 1A:(A2pm->D-ala) (periplasm), encoded by WP_093027973.1 or WP_093032810.1.
- H2O + Two disacharide linked murein units, pentapeptide crosslinked tetrapeptide (A2pm->D-ala) (middle of chain) -> D-Alanine + Two disacharide linked murein units, tetrapeptide corsslinked tetrapeptide (A2pm->D-ala) (middle of chain) in the periplasm. Murein D,D-carboxypeptidase (murein5px4p) (periplasm) (EC 3.4.16.4), encoded by WP_093027923.1 or WP_093031796.1 or WP_093035703.1.
- Two linked disacharide pentapeptide murein units (uncrosslinked, middle of chain) -> D-Alanyl-D-alanine + Two disacharide linked murein units, pentapeptide corsslinked tripeptide (A2pm->A2pm) (middle of chain) in the periplasm. Murein crosslinking transpeptidase 1B:(A2pm->A2pm) (periplasm), encoded by WP_093027973.1 or WP_093032810.1.
- H2O + Two disacharide linked murein units, pentapeptide corsslinked tripeptide (A2pm->A2pm) (middle of chain) -> D-Alanyl-D-alanine + Two disacharide linked murein units, tripeptide crosslinked tripeptide (A2pm->A2pm) (middle of chain) in the periplasm. Murein L,D-carboxypeptidase (murein5px3p) (periplasm) (EC 3.4.17.13), no gene assigned.
- H2O + Two linked disacharide pentapeptide murein units (uncrosslinked, middle of chain) -> D-Alanine + Two linked disacharide pentapeptide and tetrapeptide murein units (uncrosslinked, middle of chain) in the periplasm. Murein D,D-carboxypeptidase (murein5p5p) (periplasm) (EC 3.4.16.4), encoded by WP_093027923.1 or WP_093031796.1 or WP_093035703.1.
- H2O + Two linked disacharide pentapeptide and tetrapeptide murein units (uncrosslinked, middle of chain) -> D-Alanine + Two linked disacharide tetrapeptide murein units (uncrosslinked, middle of chain) in the periplasm. Murein D,D-carboxypeptidase (murein5p4p) (periplasm) (EC 3.4.16.4), encoded by WP_093027923.1 or WP_093031796.1 or WP_093035703.1.
- Undecaprenyl-diphospho-N-acetylmuramoyl-(N-acetylglucosamine)-L-ala-D-glu-meso-2,6-diaminopimeloyl-D-ala-D-ala [cytosol] + Two linked disacharide pentapeptide murein units (uncrosslinked, middle of chain) [periplasm] -> H+ [cytosol] + Undecaprenyl diphosphate [cytosol] + Three linked disacharide pentapeptide murein units (uncrosslinked, middle of chain) [periplasm]. Murein polymerizing transglycosylase 2 (three linked units), encoded by WP_093032810.1 or WP_093034872.1 or WP_093035912.1 or (WP_093028011.1 and WP_093032810.1) or (WP_093028011.1 and WP_093034872.1).
- Three linked disacharide pentapeptide murein units (uncrosslinked, middle of chain) -> 2 D-Alanine + Three disacharide linked murein units (pentapeptide crosslinked tetrapeptide (A2pm->D-ala) tetrapeptide corsslinked tetrapeptide (A2pm->D-ala)) (middle of chain) in the periplasm. Murein crosslinking transpeptidase 1A:(A2pm->D-ala) (periplasm), encoded by WP_093027973.1 or WP_093032810.1.
- H2O + Three disacharide linked murein units (pentapeptide crosslinked tetrapeptide (A2pm->D-ala) tetrapeptide corsslinked tetrapeptide (A2pm->D-ala)) (middle of chain) -> D-Alanine + Three disacharide linked murein units (tetrapeptide crosslinked tetrapeptide (A2pm->D-ala) & tetrapeptide corsslinked tetrapeptide (A2pm->D-ala)) (middle of chain) in the periplasm. Murein D,D-carboxypeptidase (murein5px4px4p) (periplasm) (EC 3.4.16.4), encoded by WP_093027923.1 or WP_093031796.1 or WP_093035703.1.

Genes: WP_093027973.1, WP_093032810.1, WP_093027923.1, WP_093031796.1, WP_093035703.1, WP_093027431.1, WP_093029197.1, WP_093034872.1, WP_093028011.1, WP_093035912.1